Galactose metabolism in Treponema brennaborense DSM 12168

Class: Carbohydrate metabolism. Proteins placed by automatic annotation (unreviewed entries).

Member: galactokinase (EC 2.7.1.6). Genes: galK (Trebr_2367, F4LMB0)
  alpha-D-galactose + ATP = alpha-D-galactose 1-phosphate + ADP + H(+) [RHEA:13553]
Member: UDP-glucose--hexose-1-phosphate uridylyltransferase (EC 2.7.7.12). Genes: galT (Trebr_2368, F4LMB1)
  alpha-D-galactose 1-phosphate + UDP-alpha-D-glucose = alpha-D-glucose 1-phosphate + UDP-alpha-D-galactose [RHEA:13989]
Member: UDP-glucose 4-epimerase (EC 5.1.3.2). Genes: Trebr_0554 (F4LPI6)
  UDP-alpha-D-glucose = UDP-alpha-D-galactose [RHEA:22168]
